# Wbp2nl
Organism: Mus musculus (translated from human by orthology)
Evidence: text mining, prediction, high-throughput screens or automatic expansion of pathway diagrams; not curated as such by hand
Identifier: Q9D529
Protein name: Postacrosomal sheath WW domain-binding protein

Text-mined or predicted regulation:
1. Transcription factors without a cited paper, each regulates transcription of Wbp2nl: Ehf [ReMap, DoRothEA confidence D]